Organism: Agrobacterium bohemicum. Proteins placed by automatic annotation (unreviewed entries).

Member: cytochrome-c oxidase (EC 7.1.1.9). Genes: ATO67_00665 (A0A135P564), ATO67_20160 (A0A135P7C4), ATO67_16180 (A0A135P964)
  4 Fe(II)-[cytochrome c] + O2 + 8 H(+)(in) = 4 Fe(III)-[cytochrome c] + 2 H2O + 4 H(+)(out) [RHEA:11436]
Other members. Genes: ATO67_00680 (A0A135P5F6)

Pathway: oxidative phosphorylation (energy metabolism) in Agrobacterium bohemicum.
